RNA processing > organelle machinery
Oropetium thomaeum, MapMan bin assignment (PLAZA 5.0)

Identifier: 16.11
Parent bin: RNA processing
Child terms with annotated genes: RNA processing > organelle machinery > ribonuclease activities (12); RNA processing > organelle machinery > plastidial mRNA stabilisation (5); RNA processing > organelle machinery > RNA modification (63); RNA processing > organelle machinery > pre-mRNA splicing (36); RNA processing > organelle machinery > post-transcriptional gene expression regulation (13)

RNA processing > organelle machinery > ribonuclease activities (12):
Ot_Chr10_g26480, Ot_Chr1_g11384, Ot_Chr1_g18953, Ot_Chr1_gn31605, Ot_Chr2_g06255, Ot_Chr2_g10881, Ot_Chr3_g12438, Ot_Chr3_g18852, Ot_Chr3_g22972, Ot_Chr4_g08486, Ot_Chr7_g04761, Ot_Chr7_g09538

RNA processing > organelle machinery > plastidial mRNA stabilisation (5):
Ot_Chr7_gn37810, Ot_Chr6_g01535, Ot_Chr9_g14498, Ot_Chr4_g19683, Ot_Chr2_g06364

RNA processing > organelle machinery > RNA modification (63):
Ot_Chr3_g22968, Ot_Un66_gn41077, Ot_Chr5_gn36033, Ot_Chr9_gn39268, Ot_Chr3_g09634, Ot_Chr10_gn30136, Ot_Chr1_gn30654, Ot_Chr3_g09054, Ot_Chr2_g23445, Ot_Chr7_gn37697, Ot_Chr7_gn38067, Ot_Chr1_gn30695, Ot_Chr7_gn37881, Ot_Chr9_g13829, Ot_Chr1_g26604, Ot_Chr6_g23868, Ot_Chr10_g17078, Ot_Chr3_g07275, Ot_Chr3_g18669, Ot_Chr6_g01599, Ot_Chr6_g22740, Ot_Chr4_g07766, Ot_Chr9_g23335, Ot_Chr3_g19433, Ot_Chr5_gn36053,
Ot_Chr1_g20048, Ot_Chr3_g25060, Ot_Chr1_gn31466, Ot_Chr7_g10256, Ot_Chr2_g10882, Ot_Chr5_g03809, Ot_Chr6_g01604, Ot_Chr1_g04344, Ot_Chr7_g10228, Ot_Chr9_g02349, Ot_Chr9_g14665, Ot_Chr6_g26187, Ot_Chr2_gn32560, Ot_Chr6_g20817, Ot_Chr3_gn34034, Ot_Chr4_g08042, Ot_Chr3_g18002, Ot_Chr10_g16937, Ot_Chr3_g12427, Ot_Chr3_g12782, Ot_Chr3_gn34753, Ot_Chr3_g09999, Ot_Chr5_gn36022, Ot_Chr3_g11886, Ot_Chr1_gn30772,
Ot_Chr3_g23924, Ot_Chr4_gn35552, Ot_Chr10_g25591, Ot_Chr9_gn39409, Ot_Chr4_g08010, Ot_Chr1_g21236, Ot_Chr7_g16761, Ot_Chr1_g21749, Ot_Chr6_g01695, Ot_Chr9_g23333, Ot_Chr4_g00241, Ot_Chr7_gn37731, Ot_Chr2_g06060

RNA processing > organelle machinery > pre-mRNA splicing (36):
Ot_Chr1_g02505, Ot_Chr2_g17692, Ot_Chr1_g11471, Ot_Chr9_g14771, Ot_Chr5_g15516, Ot_Chr3_g07238, Ot_Chr5_g03989, Ot_Chr1_g09316, Ot_Chr4_g01342, Ot_Chr4_g07796, Ot_Chr1_g21069, Ot_Chr1_g21140, Ot_Chr6_g22713, Ot_Chr1_g18951, Ot_Chr5_g03837, Ot_Chr1_g04423, Ot_Chr3_g18643, Ot_Chr7_g22525, Ot_Chr9_g14061, Ot_Chr3_g22267, Ot_Chr1_g19101, Ot_Chr9_g23238, Ot_Chr5_g05129, Ot_Chr1_g19328, Ot_Chr10_g18224,
Ot_Chr7_g13579, Ot_Chr1_g04147, Ot_Chr2_g06571, Ot_Chr2_g06395, Ot_Chr9_gn39761, Ot_Chr3_g11515, Ot_Chr4_g23561, Ot_Chr3_g07039, Ot_Chr9_g23655, Ot_Chr2_g15830, Ot_Chr3_g22334

RNA processing > organelle machinery > post-transcriptional gene expression regulation (13):
Ot_Chr9_g14044, Ot_Chr2_g22223, Ot_Chr4_g23586, Ot_Chr7_g16709, Ot_Chr3_g11874, Ot_Chr6_gn36869, Ot_Chr4_g00512, Ot_Chr7_g13576, Ot_Chr4_g25164, Ot_Chr5_g03674, Ot_Chr4_gn35034, Ot_Chr2_gn32292, Ot_Chr3_g11626
